A KEGG organism pathway
Organism: Nocardia otitidiscaviarum (Prokaryotes > Bacteria > Actinomycetota > Nocardia)
The steps and any description are KEGG's general ones. This genome's genes are matched to them by orthology.

[Genes]
  FOH10_00405: DNA-directed RNA polymerase subunit beta [K03043; EC 2.7.7.6]
  FOH10_32125: DNA-directed RNA polymerase subunit beta [K03043; EC 2.7.7.6]
  FOH10_00410: DNA-directed RNA polymerase subunit beta' [K03046; EC 2.7.7.6]
  FOH10_26475: DNA-directed RNA polymerase subunit alpha [K03040; EC 2.7.7.6]
  FOH10_17235: DNA-directed RNA polymerase subunit omega [K03060; EC 2.7.7.6]

This pathway is RNA polymerase - Nocardia otitidiscaviarum.
KEGG pathway nod03020
Class: Genetic Information Processing > Transcription
